Organism: Cryobacterium cheniae. Proteins placed by automatic annotation (unreviewed entries).

Sub-pathway: phenylpyruvate from prephenate
Step 1 of 1: prephenate dehydratase (EC 4.2.1.51). Genes: pheA (E3T23_00205, A0A4R8XYC5)
  prephenate + H(+) = 3-phenylpyruvate + CO2 + H2O [RHEA:21648]

Pathway: L-phenylalanine biosynthesis (amino-acid biosynthesis) in Cryobacterium cheniae.
